FMN biosynthesis in Bizionia saleffrena

Class: Cofactor biosynthesis. Proteins placed by automatic annotation (unreviewed entries).

Sub-pathway: FMN from riboflavin (ATP route)
Step 1 of 1: riboflavin kinase (EC 2.7.1.26); FAD synthase (EC 2.7.7.2). Genes: ES676_06245 (A0A8H2QJM9)
  riboflavin + ATP = FMN + ADP + H(+) [RHEA:14357]
  FMN + ATP + H(+) = FAD + diphosphate [RHEA:17237]
